Organism: Pseudoduganella dura. Proteins placed by automatic annotation (unreviewed entries).

Sub-pathway: heme O from protoheme
Step 1 of 1: heme o synthase (EC 2.5.1.141). Genes: ctaB (GJV26_08965, A0A6I3X6X9)
  heme b + (2E,6E)-farnesyl diphosphate + H2O = Fe(II)-heme o + diphosphate [RHEA:28070]

Pathway: heme O biosynthesis (porphyrin-containing compound metabolism) in Pseudoduganella dura.
